Psteckii (Penicillium-GEMs): (8E,10E)-dodeca-8,10-dienol biosynthesis
Organism: Penicillium steckii
7 reactions and 8 genes.
The model file names no subsystems; reactions are grouped by the subsystem or pathway that their identifiers have in BiGG, VMH, KEGG or MetaCyc, so a group may be only a fragment of its pathway.

- trans-hexadec-2-enoyl-CoA + H2O -> (S)-3-hydroxyhexadecanoyl-CoA in the CCO-CYTOSOL. (E)-hexadec-2-enoyl-CoA hydratase, encoded by PENSP13T00000003106 or PENSP13T00000009364.
- NAD+ + (S)-3-hydroxyhexadecanoyl-CoA -> 3-oxo-palmitoyl-CoA + NADH + H+ in the CCO-CYTOSOL. (S)-3-hydroxypalmitoyl-CoA oxidoreductase, encoded by PENSP13T00000001955 or PENSP13T00000005560.
- CoA + 3-oxo-palmitoyl-CoA -> myristoyl-CoA + acetyl-CoA in the CCO-CYTOSOL. no name _2.3.1.155-RXN, encoded by PENSP13T00000003139 or PENSP13T00000009044.
- myristoyl-CoA + an oxidized electron-transfer flavoprotein + H+ -> a reduced electron-transfer flavoprotein + 2-trans-tetradecenoyl-CoA in the CCO-CYTOSOL. no name ENZRXN-21370, encoded by PENSP13T00000004404 or PENSP13T00000004698.
- 2-trans-tetradecenoyl-CoA + H2O -> (S)-3-hydroxytetradecanoyl-CoA in the CCO-CYTOSOL. trans-tetradec-2-enoyl-CoA hydratase, encoded by PENSP13T00000003106 or PENSP13T00000009364.
- (S)-3-hydroxytetradecanoyl-CoA + NAD+ -> NADH + H+ + 3-oxo-myristoyl-CoA in the CCO-CYTOSOL. no name RXN-12507, encoded by PENSP13T00000001955 or PENSP13T00000005560.
- CoA + 3-oxo-myristoyl-CoA -> acetyl-CoA + lauroyl-CoA in the CCO-CYTOSOL. lauroyl-CoA acetyl-CoA acyltransferase, encoded by PENSP13T00000003139 or PENSP13T00000009044.

Genes: PENSP13T00000001955, PENSP13T00000005560, PENSP13T00000003106, PENSP13T00000009364, PENSP13T00000004404, PENSP13T00000004698, PENSP13T00000003139, PENSP13T00000009044